CTP biosynthesis via de novo pathway in Bipolaris oryzae ATCC 44560

Class: Pyrimidine metabolism. Proteins placed by automatic annotation (unreviewed entries).

Sub-pathway: CTP from UDP
Step 2 of 2: CTP synthase (glutamine hydrolyzing) (EC 6.3.4.2). Genes: COCMIDRAFT_5674 (W6ZNE2)
  UTP + L-glutamine + ATP + H2O = CTP + L-glutamate + ADP + phosphate + 2 H(+) [RHEA:26426]
